CoA synthesis in Chlorobium phaeobacteroides BS1
Subsystem of AGORA2 Chlorobium phaeobacteroides BS1, a genome-scale metabolic model of Chlorobium phaeobacteroides BS1, version 2.01. It holds 10 reactions and 8 genes.

1. acyl-carrier protein synthase, EC 2.7.8.7
   apoprotein + Coenzyme A -> acyl carrier protein + proton + adenosine 3,5-bismonophosphate(4-)  (cytosol)
   Genes: CPHAMN1_RS01265

2. 3-methyl-2-oxobutanoate hydroxymethyltransferase, EC 2.1.2.11
   3-methyl-2-oxobutanoate + Water + 5,10-Methylenetetrahydrofolate -> 2-Dehydropantoate + 5,6,7,8-Tetrahydrofolate  (cytosol)
   Genes: CPHAMN1_RS05000

3. 2 dehydropantoate 2 reductase, EC 1.1.1.169
   2-Dehydropantoate + proton + Nicotinamide adenine dinucleotide phosphate - reduced <-> Nicotinamide adenine dinucleotide phosphate + (R)-Pantoate  (cytosol)
   Genes: CPHAMN1_RS08570

4. pantothenate synthase, EC 6.3.2.1
   beta-alanine + ATP + (R)-Pantoate -> AMP + proton + (R)-Pantothenate + Diphosphate  (cytosol)
   Genes: CPHAMN1_RS02795

5. Pantothenate Kinase, EC 2.7.1.33
   ATP + (R)-Pantothenate -> D-4-Phosphopantothenate + ADP + proton  (cytosol)
   Genes: CPHAMN1_RS04745

6. Phosphopantothenate-Cysteine Ligase, EC 6.3.2.-, 6.3.2.5
   D-4-Phosphopantothenate + ATP + L-cysteine -> N-((R)-4-Phosphopantothenoyl)-L-cysteine + AMP + proton + Diphosphate  (cytosol)
   Genes: CPHAMN1_RS01880

7. Phosphopantothenoylcysteine Decarboxylase, EC 4.1.1.36
   N-((R)-4-Phosphopantothenoyl)-L-cysteine + proton -> Carbon dioxide + Pantetheine 4-phosphate  (cytosol)
   Genes: CPHAMN1_RS01880 and CPHAMN1_RS01880

8. Phosphopantetheine Adenylyltransferase (Ec 2.7.7.3)
   ATP + proton + Pantetheine 4-phosphate -> Dephospho-CoA + Diphosphate  (cytosol)
   Genes: CPHAMN1_RS05525

9. Dephospho Coenzyme A Kinase, EC 2.7.1.24
   ATP + Dephospho-CoA -> ADP + Coenzyme A + proton  (cytosol)
   Genes: CPHAMN1_RS07215

10. (R)-4-Phosphopantothenate:L-Cysteine Ligase Ec:6.3.2.5
   D-4-Phosphopantothenate + CTP + L-cysteine -> N-((R)-4-Phosphopantothenoyl)-L-cysteine + CMP + proton + Diphosphate  (cytosol)
   Genes: CPHAMN1_RS01880